Organism: Halopenitus persicus. Proteins placed by automatic annotation (unreviewed entries).

Sub-pathway: L-isoleucine from 2-oxobutanoate
Step 1 of 4: acetolactate synthase (EC 2.2.1.6). Genes: SAMN05216564_103355 (A0A1H3HNX4)
  2 pyruvate + H(+) = (2S)-2-acetolactate + CO2 [RHEA:25249]
Step 2 of 4: ketol-acid reductoisomerase (NADP(+)) (EC 1.1.1.86); ketol-acid reductoisomerase [NAD(P)(+)] (EC 1.1.1.383); ketol-acid reductoisomerase (NAD(+)) (EC 1.1.1.382). Genes: ilvC (SAMN05216564_103357, A0A1H3HNA1)
  (2R)-2,3-dihydroxy-3-methylbutanoate + NADP(+) = (2S)-2-acetolactate + NADPH + H(+) [RHEA:22068]
  (2R,3R)-2,3-dihydroxy-3-methylpentanoate + NADP(+) = (S)-2-ethyl-2-hydroxy-3-oxobutanoate + NADPH + H(+) [RHEA:13493]
  (2R)-2,3-dihydroxy-3-methylbutanoate + NAD(+) = (2S)-2-acetolactate + NADH + H(+) [RHEA:30627]
Step 3 of 4: dihydroxy-acid dehydratase (EC 4.2.1.9). Genes: ilvD (SAMN05216564_11160, A0A1H3N4N2)
  (2R)-2,3-dihydroxy-3-methylbutanoate = 3-methyl-2-oxobutanoate + H2O [RHEA:24809]
  (2R,3R)-2,3-dihydroxy-3-methylpentanoate = (S)-3-methyl-2-oxopentanoate + H2O [RHEA:27694]
Step 4 of 4: branched-chain-amino-acid transaminase (EC 2.6.1.42). Genes: ilvE (SAMN05216564_106164, A0A1H3KUC4)
  L-isoleucine + 2-oxoglutarate = (S)-3-methyl-2-oxopentanoate + L-glutamate [RHEA:24801]
  L-leucine + 2-oxoglutarate = 4-methyl-2-oxopentanoate + L-glutamate [RHEA:18321]
  L-valine + 2-oxoglutarate = 3-methyl-2-oxobutanoate + L-glutamate [RHEA:24813]

Not placed at a step:
Other members. Genes: SAMN05216564_102268 (A0A1H3G0W6), SAMN05216564_103356 (A0A1H3HN78)

Pathway: L-isoleucine biosynthesis (amino-acid biosynthesis) in Halopenitus persicus.
